A KEGG organism pathway
Organism: Arthrobacter koreensis (Prokaryotes > Bacteria > Actinomycetota > Arthrobacter)
Genes are placed on KEGG's reference pathway by orthology. The organism may not use every step.
Only part of this genome's gene assignments is listed here.

Interactions and regulation (reference wiring, genes placed by orthology)
  N9A08_10435 [iscS]/N9A08_11305 [iscS] activates N9A08_10830 [TST].
  N9A08_10435 [iscS]/N9A08_11305 [iscS] activates moeB.

Genes
  mnmA (N9A08_11300): tRNA-uridine 2-sulfurtransferase [K00566; EC 2.8.1.13]
  N9A08_10830: sulfurtransferase [K01011; EC 2.8.1.1, 2.8.1.2]
  N9A08_06025: molybdenum cofactor biosynthesis protein MoaE [K03635; EC 2.8.1.12]
  moaC (N9A08_06015): cyclic pyranopterin monophosphate synthase [K03637; EC 4.6.1.17]
  moaA (N9A08_05995): GTP 3',8-cyclase [K03639; EC 4.1.99.22]
  N9A08_10435: cysteine desulfurase [K04487; EC 2.8.1.7]
  N9A08_11305: cysteine desulfurase [K04487; EC 2.8.1.7]
  moeB (N9A08_11505): sulfur-carrier protein adenylyltransferase/sulfurtransferase [K21147; EC 2.7.7.80, 2.7.7.-, 2.8.1.11, 2.8.1.-]

Name of this pathway: Sulfur relay system - Arthrobacter koreensis
KEGG pathway ako04122
Class: Genetic Information Processing > Folding, sorting and degradation
